GDP-L-fucose biosynthesis via de novo pathway in Leptospira biflexa serovar Patoc strain 'Patoc 1 (Paris)'

Class: Nucleotide-sugar biosynthesis. Proteins placed by automatic annotation (unreviewed entries).

Sub-pathway: GDP-L-fucose from GDP-alpha-D-mannose
Step 2 of 2: GDP-L-fucose synthase (EC 1.1.1.271). Genes: fcl (LEPBI_I2038, B0SSQ0)
  GDP-beta-L-fucose + NADP(+) = GDP-4-dehydro-alpha-D-rhamnose + NADPH + H(+) [RHEA:18885]
